Organism: Oryza sativa ssp. japonica
Source: MapMan bin assignment (PLAZA 5.0)

Genes assigned to this bin (3):
- LOC4330905 (LRR receptor-like serine/threonine-protein kinase ERECTA)
- LOC4340000 (LRR receptor-like serine/threonine-protein kinase SIK1)
- LOC4340427 (LRR receptor-like serine/threonine-protein kinase ER1)

MapMan bin: Protein modification > phosphorylation > TKL protein kinase superfamily > LRR-XIII protein kinase families > protein kinase (LRR-XIIIb)
Identifier: 18.4.1.13.2
Parent bin: Protein modification > phosphorylation > TKL protein kinase superfamily > LRR-XIII protein kinase families
